Pathway: Nucleocytoplasmic transport - Micropterus salmoides (largemouth bass)
KEGG pathway msam03013
Organism: Micropterus salmoides (largemouth bass) (Eukaryotes > Animals > Fishes > other Teleostei)
Derived from the reference map by orthology, which does not show that the pathway is active here.
Class: Genetic Information Processing > Translation

Genes:
119899786: elongation factor 1-alpha 1 [K03231]
119902768: elongation factor 1-alpha-like [K03231]
119907150: elongation factor 1-alpha [K03231]
119907151: elongation factor 1-alpha-like [K03231]
eef1a1l3 (119911529): elongation factor 1-alpha [K03231]
119917544: elongation factor 1-alpha, somatic form [K03231]
senp2 (119896823): sentrin-specific protease 2 [K03345; EC 3.4.22.68]
119910967: uncharacterized protein LOC119910967 [K03345; EC 3.4.22.68]
nmd3 (119882242): 60S ribosomal export protein NMD3 [K07562]
ran (119888994): GTP-binding nuclear protein Ran [K07936]
tprb (119900434): translocated promoter region b, nuclear basket protein isoform X1 [K09291]
119902594: nucleoprotein TPR-like isoform X1 [K09291]
119885468: SUMO-conjugating enzyme UBC9-like [K10577]
ube2ib (119915547): SUMO-conjugating enzyme UBC9-A [K10577]
119888671: small ubiquitin-related modifier 2 isoform X1 [K12160]
sumo2a (119899252): small ubiquitin like modifier 2a [K12160]
sumo1 (119900408): small ubiquitin-related modifier 1 [K12160]
sumo3b (119904024): small ubiquitin-related modifier 3 [K12160]
119910167: small ubiquitin-related modifier 3 [K12160]
ranbp2 (119903929): ranBP2-like and GRIP domain-containing protein 3 isoform X1 [K12172; EC 2.3.2.-]
acin1a (119902995): uncharacterized protein acin1a [K12875]
acin1b (119911460): apoptotic chromatin condensation inducer 1b [K12875]
rbm8a (119897109): RNA-binding protein 8A isoform X1 [K12876]
magoh (119901229): protein mago nashi homolog [K12877]
thoc1 (119901970): THO complex subunit 1 [K12878]
thoc2 (119894909): THO complex subunit 2 isoform X1 [K12879]
thoc3 (119889084): THO complex subunit 3 [K12880]
alyref (119886172): LOW QUALITY PROTEIN: THO complex subunit 4 [K12881]
119899749: THO complex subunit 4-like [K12881]
ncbp1 (119888259): nuclear cap-binding protein subunit 1 [K12882]
ncbp2 (119900359): nuclear cap-binding protein subunit 2 [K12883]
eif4a3 (119899889): eukaryotic initiation factor 4A-III [K13025; EC 5.6.2.7]
pnn (119911017): pinin [K13114]
snupn (119893224): snurportin-1 [K13151]
srrm1 (119910106): serine/arginine repetitive matrix protein 1 isoform X1 [K13171]
thoc5 (119891266): THO complex subunit 5 homolog [K13174]
thoc6 (119895842): THO complex subunit 6 homolog isoform X1 [K13175]
thoc7 (119886027): THO complex subunit 7 homolog [K13176]
sec13 (119886274): LOW QUALITY PROTEIN: protein SEC13 homolog [K14004]
nxf1a (119888321): nuclear RNA export factor 1 isoform X1 [K14284]
nxt2 (119889055): NTF2-related export protein 2 [K14285]
xpot (119895991): exportin-T [K14288]
119917461: exportin-5 [K14289]
xpo1a (119897828): exportin-1 [K14290]
119901443: exportin-1-like isoform X1 [K14290]
xpo1b (119917375): LOW QUALITY PROTEIN: exportin-1 [K14290]
phax (119918032): phosphorylated adapter RNA export protein [K14291]
kpnb1 (119896599): importin subunit beta-1 [K14293]
pym1 (119906101): partner of Y14 and mago [K14294]
nup50 (119895443): LOW QUALITY PROTEIN: nuclear pore complex protein Nup50 [K14295]
nup153 (119908163): LOW QUALITY PROTEIN: nuclear pore complex protein Nup153 [K14296]
nup98 (119895613): nuclear pore complex protein Nup98-Nup96 isoform X1 [K14297]
rae1 (119885516): mRNA export factor isoform X1 [K14298]
seh1l (119898094): nucleoporin SEH1 [K14299]
nup133 (119897819): LOW QUALITY PROTEIN: nuclear pore complex protein Nup133 [K14300]
nup107 (119894984): nuclear pore complex protein Nup107 [K14301]
nup37 (119918442): nucleoporin Nup37 [K14302]
nup160 (119893563): nuclear pore complex protein Nup160 [K14303]
nup85 (119888644): nuclear pore complex protein Nup85 [K14304]
nup43 (119908775): nucleoporin Nup43 isoform X1 [K14305]
nup62l (119904102): nucleoporin 62 like [K14306]
nup58 (119908358): nucleoporin p58/p45 isoform X1 [K14307]
119908269: nuclear pore complex protein Nup54-like [K14308]
119914646: nuclear pore complex protein Nup54-like isoform X1 [K14308]
nup93 (119893872): nuclear pore complex protein Nup93 [K14309]
nup205 (119893021): LOW QUALITY PROTEIN: nuclear pore complex protein Nup205 [K14310]
nup188 (119914907): LOW QUALITY PROTEIN: nucleoporin NUP188 [K14311]
nup155 (119914453): nuclear pore complex protein Nup155 [K14312]
nup35 (119904609): nucleoporin NUP35 isoform X1 [K14313]
nup210 (119905320): nuclear pore membrane glycoprotein 210 isoform X1 [K14314]
ndc1 (119901839): nucleoporin NDC1 [K14315]
pom121 (119894988): LOW QUALITY PROTEIN: nuclear envelope pore membrane protein POM 121 [K14316]
nup214 (119914260): nuclear pore complex protein Nup214 isoform X1 [K14317]
nup88 (119882367): nucleoporin 88 [K14318]
rangap1a (119884881): ran GTPase-activating protein 1a isoform X1 [K14319]
rangap1b (119916167): ran GTPase-activating protein 1b [K14319]
aaas (119905284): aladin isoform X1 [K14320]
nup42 (119907413): nucleoporin NUP42 [K14321]
119895668: LOW QUALITY PROTEIN: protein CASC3-like [K14323]
119915271: protein CASC3-like [K14323]
sap18 (119901558): histone deacetylase complex subunit SAP18 [K14324]
119889982: RNA-binding protein with serine-rich domain 1-like [K14325]
119916032: RNA-binding protein with serine-rich domain 1-like isoform X1 [K14325]
119900490: regulator of nonsense transcripts 1 isoform X1 [K14326; EC 5.6.2.5, 5.6.2.3]
119902228: regulator of nonsense transcripts 1-like isoform X1 [K14326; EC 5.6.2.5, 5.6.2.3]
upf2 (119896016): regulator of nonsense transcripts 2 isoform X1 [K14327]
upf3b (119888745): regulator of nonsense transcripts 3B [K14328]
upf3a (119904377): regulator of nonsense transcripts 3A isoform X1 [K14328]
kpna5 (119896897): importin subunit alpha-6/7 [K15042]
kpna6 (119907093): importin subunit alpha-6/7 [K15042]
kpna2 (119883849): importin subunit alpha-1/8 [K15043]
119899333: importin subunit alpha-1/8 [K15043]
kpna7 (119899381): importin subunit alpha-1/8 [K15043]
119884219: transportin-3 [K15436]
cse1l (119886319): exportin-2 (importin alpha re-exporter) [K18423]
119884120: exportin-7 isoform X1 [K18460]
119885040: ATP-dependent RNA helicase DDX19B-like [K18655; EC 5.6.2.7]
119886609: ATP-dependent RNA helicase DDX19B [K18655; EC 5.6.2.7]
zgc:193690 (119906066): ATP-dependent RNA helicase DDX19A [K18655; EC 5.6.2.7]
gle1 (119892253): nucleoporin GLE1 [K18723]
119900153: nucleoporin GLE1-like [K18723]
119888308: transportin-2-like isoform X1 [K18727]
tnpo2b (119899495): transportin-2 [K18727]
tnpo1 (119915076): transportin-1 [K18752]
ipo8 (119918179): importin-8 isoform X1 [K18755]
ipo4 (119907964): importin-4 [K20221]
ipo5 (119903119): importin-5 [K20222]
ipo7 (119889903): importin-7 [K20223]
ipo9 (119886577): importin-9 [K20224]
tmem33 (119888367): transmembrane protein 33 [K20724]
kpna4 (119882768): importin subunit alpha-4/3 [K23583]
119904305: importin subunit alpha-4/3 [K23583]
kpna1 (119910070): importin subunit alpha-5 [K23940]
ahctf1 (119890735): protein ELYS [K25129]
ipo11 (119891439): importin-11 [K25201]
xpo4 (119904474): exportin-4 [K25203]
119915331: exportin-4 [K25203]
xpo6 (119886655): exportin-6 [K25204]
